Tetrahydrofolate interconversion in Colletotrichum asianum

Class: One-carbon metabolism. Proteins placed by automatic annotation (unreviewed entries).

Member: glycine hydroxymethyltransferase (EC 2.1.2.1). Genes: GQ607_016236 (A0A8H3VZG1), GQ607_003816 (A0A8H3WMY0)
  (6R)-5,10-methylene-5,6,7,8-tetrahydrofolate + glycine + H2O = (6S)-5,6,7,8-tetrahydrofolate + L-serine [RHEA:15481]
Member: formate--tetrahydrofolate ligase (EC 6.3.4.3). Genes: GQ607_016262 (A0A8H3W1C9)
  (6S)-5,6,7,8-tetrahydrofolate + formate + ATP = (6R)-10-formyltetrahydrofolate + ADP + phosphate [RHEA:20221]
Other members. Genes: GQ607_003485 (A0A8H3WI67), GQ607_002245 (A0A8H3WQX6)
